Valine, leucine and isoleucine degradation in unclassified Bacteroides (metagenomic species pangenome msp_1843)
Subsystem of Gut microbiome atlas model msp_1843, a genome-scale metabolic model of unclassified Bacteroides (metagenomic species pangenome msp_1843). It holds 5 reactions.
The model file names no subsystems; reactions are grouped by the subsystem or pathway that their identifiers have in BiGG, VMH, KEGG or MetaCyc, so a group may be only a fragment of its pathway.

reaction | equation | compartment | EC | gene rule | PMID
rxn00602: (R)-2-Methyl-3-oxopropanoyl-CoA CoA-carbonylmutase | L-methylmalonyl-CoA <=> Succinyl-CoA | cytosol | 5.4.99.2 | - | -
rxn00806: L-Leucine:2-oxoglutarate aminotransferase | 2-Oxoglutarate + L-Leucine <=> L-Glutamate + 4MOP | cytosol | 2.6.1.42, 2.6.1.6, 2.6.1.67 | - | -
rxn00903: L-Valine:2-oxoglutarate aminotransferase | 2-Oxoglutarate + L-Valine <=> L-Glutamate + 3-Methyl-2-oxobutanoate | cytosol | 2.6.1.42, 2.6.1.6 | - | -
rxn01575: L-Isoleucine:2-oxoglutarate aminotransferase | 2-Oxoglutarate + L-Isoleucine <=> L-Glutamate + 3MOP | cytosol | 2.6.1.42 | - | -
rxn02866: 3-Methylbutanoyl-CoA:(acceptor) 2,3-oxidoreductase | FADH2 + Dimethylacryloyl-CoA => FAD + Isovaleryl-CoA | cytosol | 1.3.99.3, 1.3.99.10 | - | -